Fatty acid beta-oxidation in Kineosphaera limosa NBRC 100340

Class: Lipid metabolism. Proteins placed by automatic annotation (unreviewed entries).

Member: 3-hydroxyacyl-CoA dehydrogenase (EC 1.1.1.35). Genes: KILIM_011_00190 (K6WLR4)
  a (3S)-3-hydroxyacyl-CoA + NAD(+) = a 3-oxoacyl-CoA + NADH + H(+) [RHEA:22432]
